# Photosynthesis > photophosphorylation > photosystem II > assembly > assembly factor (LTO1)

Organism: Utricularia gibba
Source: MapMan bin assignment (PLAZA 5.0)

Genes assigned to this bin (2):
- unitig_88.g27769
- unitig_88.g27770

Identifier: 1.1.1.3.18
Parent bin: Photosynthesis > photophosphorylation > photosystem II > assembly
